Galactose metabolism in Alicyclobacillus pomorum DSM 14955
Subsystem of EMBL GEMs Alicyclobacillus pomorum DSM 14955, a genome-scale metabolic model of Alicyclobacillus pomorum DSM 14955. It holds 5 reactions and 2 genes.
The model file names no subsystems; reactions are grouped by the subsystem or pathway that their identifiers have in BiGG, VMH, KEGG or MetaCyc, so a group may be only a fragment of its pathway.

1. 6-phospho-beta-galactosidase (6PGALSZ)
   H2O + Lactose-6-phosphate -> D-Glucose + D-Galactose 6-phosphate  (cytosol)
   Genes: WP_026964753.1

2. Galactose-6-phosphate isomerase (GAL6PI)
   D-Galactose 6-phosphate <-> D-Tagatose 6-phosphate  (cytosol)

3. Galactose 1 phosphate uridylyltransferase (GALT), EC 2.7.7.64
   Alpha-D-Galactose 1-phosphate + H+ + UTP <-> Diphosphate + UDPgalactose  (cytosol)
   Genes: WP_026963594.1

4. Beta-glucuronidase (tryptophanyl) (GLCAASE3)
   H2O + Tryptophanyl-beta-D-glucuronide -> D-Glucuronate + H+ + L-Tryptophan  (cytosol)

5. Glucuronosyltransferase (tryptophanyl) (GLCURT)
   L-Tryptophan + UDP-D-glucuronate <-> UDP + Tryptophanyl-beta-D-glucuronide  (cytosol)

Genes: WP_026964753.1, WP_026963594.1